Organism: Clytia hemisphaerica. Proteins placed by automatic annotation (unreviewed entries).

Member: L-serine-phosphatidylethanolamine phosphatidyltransferase (EC 2.7.8.29). Genes: CLYHEMG008311 (A0A7M5V996)
  a 1,2-diacyl-sn-glycero-3-phosphoethanolamine + L-serine = a 1,2-diacyl-sn-glycero-3-phospho-L-serine + ethanolamine [RHEA:27606]
Member: L-serine-phosphatidylethanolamine phosphatidyltransferase (EC 2.7.8.29). Genes: CLYHEMG011907 (A0A7M5VEP2)
  a 1,2-diacyl-sn-glycero-3-phosphoethanolamine + L-serine = a 1,2-diacyl-sn-glycero-3-phospho-L-serine + ethanolamine [RHEA:27606]
  1-octadecanoyl-2-(4Z,7Z,10Z,13Z,16Z,19Z-docosahexaenoyl)-sn-glycero-3-phosphoethanolamine + L-serine = 1-octadecanoyl-2-(4Z,7Z,10Z,13Z,16Z,19Z-docosahexaenoyl)-sn-glycero-3-phosphoserine + ethanolamine [RHEA:41492]
  1-hexadecanoyl-2-(4Z,7Z,10Z,13Z,16Z,19Z-docosahexaenoyl)-sn-glycero-3-phosphoethanolamine + L-serine = 1-hexadecanoyl-2-(4Z,7Z,10Z,13Z,16Z,19Z-docosahexaenoyl)-sn-glycero-3-phosphoserine + ethanolamine [RHEA:41488]
  1-(1Z-octadecenyl)-2-(5Z,8Z,11Z,14Z- eicosatetraenoyl)-sn-glycero-3-phosphoethanolamine + L-serine = 1-(1Z-octadecenyl)-2-(5Z,8Z,11Z,14Z-eicosatetraenoyl)-sn-glycero-3-phospho-L-serine + ethanolamine [RHEA:41604]
  1-hexadecanoyl-2-(9Z-octadecenoyl)-sn-glycero-3-phosphoethanolamine + L-serine = 1-hexadecanoyl-2-(9Z-octadecenoyl)-sn-glycero-3-phospho-L-serine + ethanolamine [RHEA:41484]
  1-(1Z-octadecenyl)-2-(4Z,7Z,10Z,13Z,16Z,19Z-docosahexaenoyl)-sn-glycero-3-phosphoethanolamine + L-serine = 1-(1Z-octadecenyl)-2-(4Z,7Z,10Z,13Z,16Z,19Z-docosahexaenoyl)-sn-glycero-3-phospho-L-serine + ethanolamine [RHEA:41496]
  1-(1Z-octadecenyl)-2-(9Z-octadecenoyl)-sn-glycero-3-phosphoethanolamine + L-serine = 1-(1Z-octadecenyl)-2-(9Z-octadecenoyl)-sn-glycero-3-phospho-L-serine + ethanolamine [RHEA:41600]
  1-octadecanoyl-2-(9Z-octadecenoyl)-sn-glycero-3-phosphoethanolamine + L-serine = 1-octadecanoyl-2-(9Z-octadecenoyl)-sn-glycero-3-phospho-L-serine + ethanolamine [RHEA:40795]
  1-octadecanoyl-2-(5Z,8Z,11Z,14Z)-eicosatetraenoyl-sn-glycero-3-phosphoethanolamine + L-serine = 1-octadecanoyl-2-(5Z,8Z,11Z,14Z)-eicosatetraenoyl-sn-glycero-3-phosphoserine + ethanolamine [RHEA:41500]

Pathway: phosphatidylserine biosynthesis (phospholipid metabolism) in Clytia hemisphaerica.
